Lipids in Oceanobacillus senegalensis Marseille P3587
Subsystem of EMBL GEMs Oceanobacillus senegalensis Marseille P3587, a genome-scale metabolic model of Oceanobacillus senegalensis Marseille P3587. It holds 7 reactions and 9 genes.
The model file names no subsystems; reactions are grouped by the subsystem or pathway that their identifiers have in BiGG, VMH, KEGG or MetaCyc, so a group may be only a fragment of its pathway.

1. Acetyl CoA C acyltransferase  decanoyl CoA (ACACT5r_1), EC 2.3.1.16
   Acetyl-CoA + Decanoyl CoA ⇌ 3-Oxododecanoyl-CoA + CoA  (cytosol)
   Genes: WP_085991434.1

2. Acetyl CoA C acyltransferase  dodecanoyl CoA (ACACT6r_1)
   Acetyl-CoA + Dodecanoyl CoA n C120CoA ⇌ 3-Oxotetradecanoyl-CoA + CoA  (cytosol)
   Genes: WP_085991434.1

3. Acyl CoA dehydrogenase  2 methylbutnoyl CoA (ACOAD20), EC 1.3.99.2
   O2 + 2 2-Methylbutanoyl-CoA → 2 H2O + 2 Trans-2-Methylbut-2-enoyl-CoA  (cytosol)
   Genes: WP_085991435.1 or WP_085992096.1 or WP_085993828.1

4. Acyl CoA dehydrogenase  decanoyl CoA (ACOAD4_1), EC 1.1.1, 1.3.99.3
   NAD+ + Decanoyl CoA ⇌ Trans-Dec-2-enoyl-CoA + H+ + NADH  (cytosol)
   Genes: WP_085994012.1 or WP_085994013.1

5. Acyl CoA dehydrogenase  dodecanoyl CoA (ACOAD5_1)
   NAD+ + Dodecanoyl CoA n C120CoA ⇌ H+ + NADH + Trans Dodec 2 enoyl CoA  (cytosol)
   Genes: WP_085994012.1 or WP_085994013.1

6. 3 hydroxyacyl CoA dehydrogenase (HACOADr)
   NAD+ + 3-Hydroxy-2-methylpropanoate → H+ + NADH + S Methylmalonate semialdehyde  (cytosol)
   Genes: WP_085991433.1

7. B-ketoacyl synthetase (n-C14:0) (KAS2), EC 2.3.1.41
   Acetyl-CoA + 17 H+ + 6 Malonyl-CoA + 12 NADPH → 6 CO2 + 7 CoA + 5 H2O + 12 NADP+ + Tetradecanoate (n-C14:0)  (cytosol)
   Genes: WP_085992747.1 and WP_085993012.1

Genes: WP_085991434.1, WP_085991435.1, WP_085992096.1, WP_085993828.1, WP_085994012.1, WP_085994013.1, WP_085991433.1, WP_085992747.1, WP_085993012.1